LPS lipid A biosynthesis in Salibacterium halotolerans

Class: Bacterial outer membrane biogenesis. Proteins placed by automatic annotation (unreviewed entries).

Member: glucosamine-1-phosphate N-acetyltransferase (EC 2.3.1.157); UDP-N-acetylglucosamine diphosphorylase (EC 2.7.7.23). Genes: glmU (SAMN05518683_12136, A0A1I5WN02)
  alpha-D-glucosamine 1-phosphate + acetyl-CoA = N-acetyl-alpha-D-glucosamine 1-phosphate + CoA + H(+) [RHEA:13725]
  N-acetyl-alpha-D-glucosamine 1-phosphate + UTP + H(+) = UDP-N-acetyl-alpha-D-glucosamine + diphosphate [RHEA:13509]
